Disease: dermoid cyst
Species: Mus musculus
Database: Rat Genome Database disease ontology annotations
Description: A cystic teratoma that is composed exclusively of mature tissues derived from two or three germ layers (ectoderm, mesoderm and endoderm).
Identifier: DOID:2658
Synonyms: cystic dermoid choristoma; Dermoid; dermoid choristoma; Dermoid Cysts; Dermoids; dermoid tumour
Parent terms: is a cystic teratoma; is a mature teratoma; is a Cysts
Child terms with annotated genes: ring dermoid of cornea (1); oculoectodermal syndrome (1); dermoid cyst of ovary (2)
Evidence codes: ISO sequence orthology

Genes annotated directly (2):
- Ep300 (E1A binding protein p300): ISO from ClinVar PMID:25741868
- Lrp2 (low density lipoprotein receptor-related protein 2): ISO from ClinVar PMID:25741868

Further genes annotated to more specific terms (4):
Nsd1, Foxo3, Kras, Pitx2
